Organism: Caldivirga maquilingensis IC-167. Proteins placed by automatic annotation (unreviewed entries).

Sub-pathway: GMP from XMP (L-Gln route)
Step 1 of 1: GMP synthase (glutamine-hydrolyzing) (EC 6.3.5.2). Genes: Cmaq_1202 (A8ME23)
  XMP + L-glutamine + ATP + H2O = GMP + L-glutamate + AMP + diphosphate + 2 H(+) [RHEA:11680]

Pathway: GMP biosynthesis (purine metabolism) in Caldivirga maquilingensis IC-167.
